Organism: Luteimonas marina. Proteins placed by automatic annotation (unreviewed entries).

Sub-pathway: L-seryl-tRNA(Sec) from L-serine and tRNA(Sec)
Step 1 of 1: serine--tRNA ligase (EC 6.1.1.11). Genes: serS (FQY83_02095, A0A5C5UBI9)
  tRNA(Ser) + L-serine + ATP = L-seryl-tRNA(Ser) + AMP + diphosphate + H(+) [RHEA:12292]
  tRNA(Sec) + L-serine + ATP = L-seryl-tRNA(Sec) + AMP + diphosphate + H(+) [RHEA:42580]

Pathway: selenocysteinyl-tRNA(Sec) biosynthesis (aminoacyl-trna biosynthesis) in Luteimonas marina.
